MapMan bin: RNA processing > RNA modification > acetylation > tRNA/rRNA cytidine acetyltransferase
Species: Malus domestica
Database: MapMan bin assignment (PLAZA 5.0)
Identifier: 16.5.9.1
Parent bin: RNA processing > RNA modification > acetylation

Genes assigned to this bin (2):
- MD05G1028000
- MD10G1028600
